Organism: Lotus japonicus
Source: PlantRegMap
Method: promoter motif matches that lie in conserved elements or pass the FunTFBS conservation filter

Targets with a functional binding site (FunTFBS) (41):
Lj1g3v2626050, Lj2g3v1068940, Lj4g3v1881330, Lj4g3v0336730, Lj2g3v1068930, Lj4g3v1083930, Lj2g3v2183140, Lj4g3v0336940, Lj0g3v0209679, Lj2g3v1056980, Lj0g3v0058619, Lj0g3v0132419, Lj5g3v2110850, Lj3g3v0937910, Lj3g3v3527470, Lj2g3v3007310, Lj1g3v4450440, Lj0g3v0091349, Lj1g3v3764970, Lj3g3v1403950, Lj3g3v1132410, Lj3g3v0937920, Lj5g3v0586650, Lj0g3v0355909, Lj5g3v1529920,
Lj4g3v2047270, Lj4g3v0336720, Lj3g3v3006370, Lj3g3v1132420, Lj1g3v3329130, Lj3g3v3006390, Lj0g3v0354599, Lj5g3v0279120, Lj4g3v1603450, Lj1g3v4957560, Lj0g3v0003289, Lj3g3v1820830, Lj0g3v0036649, Lj6g3v1176160, Lj3g3v1933090, Lj1g3v3981490

Targets with a motif in a conserved element (158):
Lj0g3v0016409, Lj0g3v0040879, Lj0g3v0048929, Lj0g3v0071769, Lj0g3v0084359, Lj0g3v0084819, Lj0g3v0116419, Lj0g3v0127979, Lj0g3v0131229, Lj0g3v0136729, Lj0g3v0178879, Lj0g3v0178889, Lj0g3v0190639, Lj0g3v0211909, Lj0g3v0236669, Lj0g3v0237369, Lj0g3v0243459, Lj0g3v0251639, Lj0g3v0253609, Lj0g3v0257349, Lj0g3v0270419, Lj0g3v0270429, Lj0g3v0282829, Lj0g3v0289589, Lj0g3v0289619,
Lj0g3v0291339, Lj0g3v0292059, Lj0g3v0292609, Lj0g3v0294309, Lj0g3v0294699, Lj0g3v0294849, Lj0g3v0295619, Lj0g3v0296829, Lj0g3v0296949, Lj0g3v0296969, Lj0g3v0298979, Lj0g3v0298989, Lj0g3v0299839, Lj0g3v0301479, Lj0g3v0301599, Lj0g3v0302259, Lj0g3v0302869, Lj0g3v0304319, Lj0g3v0305629, Lj0g3v0308229, Lj0g3v0308479, Lj0g3v0308619, Lj0g3v0308699, Lj0g3v0309219, Lj0g3v0312089,
Lj0g3v0312129, Lj0g3v0312409, Lj0g3v0312729, Lj0g3v0314409, Lj0g3v0315709, Lj0g3v0316329, Lj0g3v0316769, Lj0g3v0320359, Lj0g3v0320979, Lj0g3v0322429, Lj0g3v0325599, Lj0g3v0328169, Lj0g3v0329999, Lj0g3v0332369, Lj0g3v0333409, Lj0g3v0334539, Lj0g3v0334619, Lj0g3v0334629, Lj0g3v0334789, Lj0g3v0337009, Lj0g3v0337669, Lj0g3v0337989, Lj0g3v0339659, Lj0g3v0341169, Lj0g3v0341609,
Lj0g3v0342019, Lj0g3v0342159, Lj0g3v0343149, Lj0g3v0346319, Lj0g3v0347249, Lj0g3v0347319, Lj0g3v0348879, Lj0g3v0349219, Lj0g3v0349259, Lj0g3v0350009, Lj0g3v0350119, Lj0g3v0350139, Lj0g3v0350269, Lj0g3v0350639, Lj0g3v0351159, Lj0g3v0352409, Lj0g3v0354579, Lj0g3v0354739, Lj0g3v0354749, Lj0g3v0355159, Lj0g3v0355929, Lj0g3v0356089, Lj0g3v0356709, Lj0g3v0357179, Lj0g3v0357359,
Lj0g3v0357859, Lj0g3v0358359, Lj0g3v0358759, Lj0g3v0360069, Lj0g3v0360429, Lj0g3v0360439, Lj0g3v0361399, Lj0g3v0364119, Lj1g3v0268540, Lj1g3v0268550, Lj1g3v0526710, Lj1g3v0806600, Lj1g3v0884400, Lj1g3v1819820, Lj1g3v3330550, Lj1g3v3918120, Lj1g3v4107170, Lj1g3v4918720, Lj1g3v4918730, Lj2g3v1155310, Lj2g3v1599670, Lj2g3v1978580, Lj2g3v2001950, Lj2g3v2001960, Lj2g3v2051160,
Lj2g3v2353640, Lj3g3v0566050, Lj3g3v2042230, Lj3g3v3271530, Lj3g3v3752040, Lj4g3v0153800, Lj4g3v0281030, Lj4g3v0668140, Lj4g3v1259100, Lj4g3v1273630, Lj4g3v1273640, Lj4g3v1345790, Lj4g3v1478250, Lj4g3v1880310, Lj4g3v2151400, Lj4g3v2172980, Lj4g3v2266290, Lj5g3v0706450, Lj5g3v1073730, Lj5g3v1303500, Lj5g3v1533490, Lj5g3v1654150, Lj5g3v2179940, Lj5g3v2246110, Lj5g3v2288510,
Lj6g3v0958320, Lj6g3v1149680, Lj6g3v1164030, Lj6g3v1211810, Lj6g3v1786780, Lj6g3v1874630, Lj6g3v1880080, Lj6g3v1898120

Regulon: Lj0g3v0322209 targets
